# Cytoskeleton organisation > microtubular network > Kinesin microtubule-based motor protein activities > motor protein (Kinesin-4)

Organism: Ceratophyllum demersum
Source: MapMan bin assignment (PLAZA 5.0)

Genes assigned to this bin (2):
- CDE02G2520
- CDE01G0713

Identifier: 20.1.3.3
Parent bin: Cytoskeleton organisation > microtubular network > Kinesin microtubule-based motor protein activities
